MapMan bin: RNA biosynthesis > RNA polymerase II-dependent transcription > transcription co-activation > TFIId complex > component HAF/TAF1
Species: Populus trichocarpa
Database: MapMan bin assignment (PLAZA 5.0)
Identifier: 15.3.4.2.2
Parent bin: RNA biosynthesis > RNA polymerase II-dependent transcription > transcription co-activation > TFIId complex

Genes assigned to this bin (2):
- LOC7486075 (transcription initiation factor TFIID subunit 1)
- LOC7472543 (transcription initiation factor TFIID subunit 1)
